Lipoprotein biosynthesis (signal peptide cleavage) in Marinitoga piezophila KA3

Class: Protein modification. Proteins placed by automatic annotation (unreviewed entries).

Other members. Genes: lspA (Marpi_1637, H2J509)
